Organism: Lawsonibacter faecis. Proteins placed by automatic annotation (unreviewed entries).

Sub-pathway: protein N(6)-(lipoyl)lysine from lipoate
Step 1 of 2: lipoate--protein ligase (EC 6.3.1.20). Genes: H8S62_09625 (A0A8J6MGR0)
  L-lysyl-[lipoyl-carrier protein] + (R)-lipoate + ATP = N(6)-[(R)-lipoyl]-L-lysyl-[lipoyl-carrier protein] + AMP + diphosphate + H(+) [RHEA:49288]

Pathway: protein lipoylation via exogenous pathway (protein modification) in Lawsonibacter faecis.
